# Chloroalkane and chloroalkene degradation - Geobacillus thermodenitrificans
KEGG pathway gtn00625
Organism: Geobacillus thermodenitrificans (Prokaryotes > Bacteria > Bacilli > Geobacillus)
Genes are placed on KEGG's reference pathway by orthology. The organism may not use every step.
Class: Metabolism > Xenobiotics biodegradation and metabolism

Reactions:
Chloroacetaldehyde => Chloroacetic acid. Chloroacetaldehyde + NAD+ + H2O <=> Chloroacetic acid + NADH + H+ (R05286, EC 1.2.1.3). Catalysed by aldehyde dehydrogenase (NAD+): GTNG_0293, paaZ (GTNG_1922).
trans-3-Chloroallyl aldehyde => trans-3-Chloroacrylic acid. trans-3-Chloroallyl aldehyde + H2O <=> trans-3-Chloroacrylic acid + 2 H+ (R05237, EC 1.2.1.3). Catalysed by aldehyde dehydrogenase (NAD+): GTNG_0293, paaZ.
cis-3-Chloroallyl aldehyde => cis-3-Chloroacrylic acid. cis-3-Chloroallyl aldehyde + H2O <=> cis-3-Chloroacrylic acid + 2 H+ (R05238, EC 1.2.1.3). Catalysed by aldehyde dehydrogenase (NAD+): GTNG_0293, paaZ.
